Organism: Bacillus aquiflavi. Proteins placed by automatic annotation (unreviewed entries).

Sub-pathway: spermidine from putrescine
Step 1 of 1: spermidine synthase (EC 2.5.1.16). Genes: speE (G4D64_05390, A0A6B3VVE5)
  S-adenosyl 3-(methylsulfanyl)propylamine + putrescine = S-methyl-5'-thioadenosine + spermidine + H(+) [RHEA:12721]

Pathway: spermidine biosynthesis (amine and polyamine biosynthesis) in Bacillus aquiflavi.
